Organism: Carpinus fangiana
Source: MapMan bin assignment (PLAZA 5.0)

Genes assigned to this bin (1):
- Cfa007565

MapMan bin: Carbohydrate metabolism > starch metabolism > biosynthesis > starch synthase activities > starch synthase (SSII)
Identifier: 3.2.2.4.2
Parent bin: Carbohydrate metabolism > starch metabolism > biosynthesis > starch synthase activities
